Reactions with no subsystem in Photobacterium phosphoreum (part 2 of 4)
Subsystem of Photobacterium_phosphoreum_A38_bc82_testmultiplegenomes (TheMEMOLab/SalmonMicrobialGenomeAtlas_SMGA), a genome-scale metabolic model of Photobacterium phosphoreum. It holds 324 reactions and 310 genes.

reaction | equation | compartment | EC | gene rule | PMID
R_rxn08552: glycerol 3 phosphate acyltransferase C18 1 | 2 H+ + Glycerol 3-phosphate + Cis-octadec-11-enoyl-[acyl-carrier protein] (n-C18:1) => ACP + 1-octadec-11-enoyl-sn-glycerol 3-phosphate | cytosol | 2.3.1.15 | Photobacterium_phosphoreum_A38_bc82__testmultiplegenomes.RAST.CDS.2557 or Photobacterium_phosphoreum_A38_bc82__testmultiplegenomes.RAST.CDS.2556 | -
R_rxn08089: 1 octadec 7 enoyl sn glycerol 3 phosphate O acyltransferase n C18 1 | H+ + 1-octadec-11-enoyl-sn-glycerol 3-phosphate + Cis-octadec-11-enoyl-[acyl-carrier protein] (n-C18:1) => ACP + 1,2-dioctadec-11-enoyl-sn-glycerol 3-phosphate | cytosol | 2.3.1.51 | Photobacterium_phosphoreum_A38_bc82__testmultiplegenomes.RAST.CDS.2012 or Photobacterium_phosphoreum_A38_bc82__testmultiplegenomes.RAST.CDS.2013 | -
R_rxn08022: RXN 5741c | ATP + ACP + Octanoate (n-C8:0) => H+ + Diphosphate + AMP + Octanoyl-ACP (n-C8:0ACP) | cytosol | 6.2.1.20, 6.2.1.47 | Photobacterium_phosphoreum_A38_bc82__testmultiplegenomes.RAST.CDS.3898 or Photobacterium_phosphoreum_A38_bc82__testmultiplegenomes.RAST.CDS.4 or Photobacterium_phosphoreum_A38_bc82__testmultiplegenomes.RAST.CDS.3 or Photobacterium_phosphoreum_A38_bc82__testmultiplegenomes.RAST.CDS.5 or Photobacterium_phosphoreum_A38_bc82__testmultiplegenomes.RAST.CDS.3897 | -
R_rxn08300: diacylglycerol kinase n C18 1 | ATP + 1,2-Diacyl-sn-glycerol (dioctadec-11-enoyl, n-C18:1) <=> ADP + 1,2-dioctadec-11-enoyl-sn-glycerol 3-phosphate | cytosol | 2.7.1.107 | Photobacterium_phosphoreum_A38_bc82__testmultiplegenomes.RAST.CDS.4818 | -
R_rxn08312: CDP diacylglycerol synthetase n C18 1 | CTP + 1,2-dioctadec-11-enoyl-sn-glycerol 3-phosphate => H+ + Diphosphate + CDP-1,2-dioctadec-11-enoylglycerol | cytosol | 2.7.7.41 | Photobacterium_phosphoreum_A38_bc82__testmultiplegenomes.RAST.CDS.3113 or Photobacterium_phosphoreum_A38_bc82__testmultiplegenomes.RAST.CDS.3114 | -
R_rxn09114: Phosphatidylglycerol synthase n C18 1 | Glycerol 3-phosphate + CDP-1,2-dioctadec-11-enoylglycerol <=> CMP + Phosphatidylglycerophosphate (dioctadec-11-enoyl, n-C18:1) | cytosol | 2.7.8.5 | Photobacterium_phosphoreum_A38_bc82__testmultiplegenomes.RAST.CDS.380 | -
R_rxn09107: phosphatidylglycerol phosphate phosphatase periplasm n C18 1 | H2O + Phosphatidylglycerophosphate (dioctadec-11-enoyl, n-C18:1) => H+ + Phosphate + Phosphatidylglycerol (dioctadec-11-enoyl, n-C18:1) | cytosol | 3.1.3.27 | Photobacterium_phosphoreum_A38_bc82__testmultiplegenomes.RAST.CDS.1676 or Photobacterium_phosphoreum_A38_bc82__testmultiplegenomes.RAST.CDS.794 | -
R_rxn09211: Phosphatidylserine syntase n C18 1 | L-Serine + CDP-1,2-dioctadec-11-enoylglycerol => 2 H+ + CMP + Phosphatidylserine (dioctadec-11-enoyl, n-C18:1) | cytosol | 2.7.8.8 | Photobacterium_phosphoreum_A38_bc82__testmultiplegenomes.RAST.CDS.2248 or Photobacterium_phosphoreum_A38_bc82__testmultiplegenomes.RAST.CDS.2247 | -
R_rxn09203: Phosphatidylserine decarboxylase n C18 1 | 2 H+ + Phosphatidylserine (dioctadec-11-enoyl, n-C18:1) => CO2 + Phosphatidylethanolamine (dioctadec-11-enoyl, n-C18:1) | cytosol | 4.1.1.65 | Photobacterium_phosphoreum_A38_bc82__testmultiplegenomes.RAST.CDS.892 or Photobacterium_phosphoreum_A38_bc82__testmultiplegenomes.RAST.CDS.2172 or Photobacterium_phosphoreum_A38_bc82__testmultiplegenomes.RAST.CDS.603 | -
R_rxn08802: Lysophospholipase L1 2 acylglycerophosphotidate n C18 1 periplasm | H2O + 1-octadec-11-enoyl-sn-glycerol 3-phosphate <=> 2 H+ + Glycerol 3-phosphate + Octadecenoate (n-C18:1) | cytosol | 3.1.1.5 | Photobacterium_phosphoreum_A38_bc82__testmultiplegenomes.RAST.CDS.3769 or Photobacterium_phosphoreum_A38_bc82__testmultiplegenomes.RAST.CDS.2527 | -
R_rxn08557: glycerol 3 phosphate dehydrogenase menaquinone 8 | Glycerol 3-phosphate + Menaquinone 8 => Dihydroxyacetone phosphate + Menaquinol 8 | cytosol | 1.1.99.5 | Photobacterium_phosphoreum_A38_bc82__testmultiplegenomes.RAST.CDS.2552 or (Photobacterium_phosphoreum_A38_bc82__testmultiplegenomes.RAST.CDS.301 and (Photobacterium_phosphoreum_A38_bc82__testmultiplegenomes.RAST.CDS.302 or Photobacterium_phosphoreum_A38_bc82__testmultiplegenomes.RAST.CDS.303)) | -
R_rxn00743: Glycerone phosphate phosphohydrolase | H2O + Dihydroxyacetone phosphate => Phosphate + Dihydroxyacetone | cytosol | 3.1.3.1, 3.1.3.2 | Photobacterium_phosphoreum_A38_bc82__testmultiplegenomes.RAST.CDS.1046 | -
R_rxn08354: Dimethyl sulfoxide reductase Menaquinol 8 | Menaquinol 8 + Dimethyl sulfoxide <=> H2O + Menaquinone 8 + Dimethyl sulfide | cytosol | - | (Photobacterium_phosphoreum_A38_bc82__testmultiplegenomes.RAST.CDS.1064 or Photobacterium_phosphoreum_A38_bc82__testmultiplegenomes.RAST.CDS.1063) or Photobacterium_phosphoreum_A38_bc82__testmultiplegenomes.RAST.CDS.1066 or Photobacterium_phosphoreum_A38_bc82__testmultiplegenomes.RAST.CDS.1065 | -
R_rxn08356: Dimethyl sulfoxide reductase Demethylmenaquinol 8 | 2-Demethylmenaquinol 8 + Dimethyl sulfoxide <=> H2O + Dimethyl sulfide + 2-Demethylmenaquinone 8 | cytosol | - | (Photobacterium_phosphoreum_A38_bc82__testmultiplegenomes.RAST.CDS.1063 or Photobacterium_phosphoreum_A38_bc82__testmultiplegenomes.RAST.CDS.1064) or Photobacterium_phosphoreum_A38_bc82__testmultiplegenomes.RAST.CDS.1066 or Photobacterium_phosphoreum_A38_bc82__testmultiplegenomes.RAST.CDS.1065 | -
R_rxn08528: fumarate reductase | Fumarate + 2-Demethylmenaquinol 8 <=> Succinate + 2-Demethylmenaquinone 8 | cytosol | 1.3.99.1 | Photobacterium_phosphoreum_A38_bc82__testmultiplegenomes.RAST.CDS.2178 and Photobacterium_phosphoreum_A38_bc82__testmultiplegenomes.RAST.CDS.1381 and Photobacterium_phosphoreum_A38_bc82__testmultiplegenomes.RAST.CDS.1382 and Photobacterium_phosphoreum_A38_bc82__testmultiplegenomes.RAST.CDS.2177 | -
R_rxn08976: quinone reductase | H+ + Nicotinamide adenine dinucleotide - reduced + 2-Demethylmenaquinone 8 => Nicotinamide adenine dinucleotide + 2-Demethylmenaquinol 8 | cytosol | 1.6.5.2, 1.6.5.3 | Photobacterium_phosphoreum_A38_bc82__testmultiplegenomes.RAST.CDS.352 or Photobacterium_phosphoreum_A38_bc82__testmultiplegenomes.RAST.CDS.154 or Photobacterium_phosphoreum_A38_bc82__testmultiplegenomes.RAST.CDS.1155 or Photobacterium_phosphoreum_A38_bc82__testmultiplegenomes.RAST.CDS.1156 or Photobacterium_phosphoreum_A38_bc82__testmultiplegenomes.RAST.CDS.155 or Photobacterium_phosphoreum_A38_bc82__testmultiplegenomes.RAST.CDS.1760 | -
R_rxn09315: Trimethylamine N oxide reductase demethylmenaquinol 8 | H+ + 2-Demethylmenaquinol 8 + Trimethylamine N-oxide <=> H2O + 2-Demethylmenaquinone 8 + Trimethylamine | cytosol | - | (Photobacterium_phosphoreum_A38_bc82__testmultiplegenomes.RAST.CDS.1063 or Photobacterium_phosphoreum_A38_bc82__testmultiplegenomes.RAST.CDS.1064) or Photobacterium_phosphoreum_A38_bc82__testmultiplegenomes.RAST.CDS.1066 or Photobacterium_phosphoreum_A38_bc82__testmultiplegenomes.RAST.CDS.1065 | -
R_rxn09313: Trimethylamine N oxide reductase menaquinol 8 | H+ + Menaquinol 8 + Trimethylamine N-oxide <=> H2O + Menaquinone 8 + Trimethylamine | cytosol | - | (Photobacterium_phosphoreum_A38_bc82__testmultiplegenomes.RAST.CDS.337 or Photobacterium_phosphoreum_A38_bc82__testmultiplegenomes.RAST.CDS.1121 or Photobacterium_phosphoreum_A38_bc82__testmultiplegenomes.RAST.CDS.1122 or Photobacterium_phosphoreum_A38_bc82__testmultiplegenomes.RAST.CDS.503 or Photobacterium_phosphoreum_A38_bc82__testmultiplegenomes.RAST.CDS.502) or (Photobacterium_phosphoreum_A38_bc82__testmultiplegenomes.RAST.CDS.504 or Photobacterium_phosphoreum_A38_bc82__testmultiplegenomes.RAST.CDS.340 or Photobacterium_phosphoreum_A38_bc82__testmultiplegenomes.RAST.CDS.1123 or Photobacterium_phosphoreum_A38_bc82__testmultiplegenomes.RAST.CDS.225 or Photobacterium_phosphoreum_A38_bc82__testmultiplegenomes.RAST.CDS.338 or Photobacterium_phosphoreum_A38_bc82__testmultiplegenomes.RAST.CDS.339) | -
R_rxn08336: dihydroorotic acid menaquinone 8 | dhor_S + Menaquinone 8 => Orotate + Menaquinol 8 | cytosol | 1.3.3.1 | Photobacterium_phosphoreum_A38_bc82__testmultiplegenomes.RAST.CDS.715 | -
R_rxn08527: fumarate reductase | Fumarate + Menaquinol 8 <=> Succinate + Menaquinone 8 | cytosol | 1.3.99.1 | Photobacterium_phosphoreum_A38_bc82__testmultiplegenomes.RAST.CDS.2177 and Photobacterium_phosphoreum_A38_bc82__testmultiplegenomes.RAST.CDS.1382 and Photobacterium_phosphoreum_A38_bc82__testmultiplegenomes.RAST.CDS.1381 and Photobacterium_phosphoreum_A38_bc82__testmultiplegenomes.RAST.CDS.2178 | -
R_rxn08793: L Lactate dehydrogenase menaquinone | L-Lactate + Menaquinone 8 => Pyruvate + Menaquinol 8 | cytosol | 1.1.2.3 | Photobacterium_phosphoreum_A38_bc82__testmultiplegenomes.RAST.CDS.675 | -
R_rxn08971: NADH dehydrogenase menaquinone 8 0 protons | H+ + Nicotinamide adenine dinucleotide - reduced + Menaquinone 8 => Nicotinamide adenine dinucleotide + Menaquinol 8 | cytosol | 1.6.5.3 | Photobacterium_phosphoreum_A38_bc82__testmultiplegenomes.RAST.CDS.1760 or Photobacterium_phosphoreum_A38_bc82__testmultiplegenomes.RAST.CDS.154 or Photobacterium_phosphoreum_A38_bc82__testmultiplegenomes.RAST.CDS.352 or Photobacterium_phosphoreum_A38_bc82__testmultiplegenomes.RAST.CDS.155 or Photobacterium_phosphoreum_A38_bc82__testmultiplegenomes.RAST.CDS.1156 or Photobacterium_phosphoreum_A38_bc82__testmultiplegenomes.RAST.CDS.1155 | -
R_rxn01816: R02508 | H+ + Succinate + L-Cystathionine <=> L-Cysteine + O-Succinyl-L-homoserine | cytosol | 2.5.1.48 | Photobacterium_phosphoreum_A38_bc82__testmultiplegenomes.RAST.CDS.2662 | -
R_rxn12844: Gly Cys aminopeptidase | H2O + glycys <=> Glycine + L-Cysteine | cytosol | 3.4.11.2 | Photobacterium_phosphoreum_A38_bc82__testmultiplegenomes.RAST.CDS.3106 or Photobacterium_phosphoreum_A38_bc82__testmultiplegenomes.RAST.CDS.711 or (Photobacterium_phosphoreum_A38_bc82__testmultiplegenomes.RAST.CDS.1993 or Photobacterium_phosphoreum_A38_bc82__testmultiplegenomes.RAST.CDS.1992 or Photobacterium_phosphoreum_A38_bc82__testmultiplegenomes.RAST.CDS.3415) or (Photobacterium_phosphoreum_A38_bc82__testmultiplegenomes.RAST.CDS.1719 or Photobacterium_phosphoreum_A38_bc82__testmultiplegenomes.RAST.CDS.1718 or Photobacterium_phosphoreum_A38_bc82__testmultiplegenomes.RAST.CDS.1716 or Photobacterium_phosphoreum_A38_bc82__testmultiplegenomes.RAST.CDS.1717) | -
R_rxn12634: methionyl aminopeptidase | H2O + L glycinylglutamate <=> L-Glutamate + Glycine | cytosol | - | Photobacterium_phosphoreum_A38_bc82__testmultiplegenomes.RAST.CDS.3106 or Photobacterium_phosphoreum_A38_bc82__testmultiplegenomes.RAST.CDS.711 or (Photobacterium_phosphoreum_A38_bc82__testmultiplegenomes.RAST.CDS.1993 or Photobacterium_phosphoreum_A38_bc82__testmultiplegenomes.RAST.CDS.1992 or Photobacterium_phosphoreum_A38_bc82__testmultiplegenomes.RAST.CDS.3415) or (Photobacterium_phosphoreum_A38_bc82__testmultiplegenomes.RAST.CDS.1717 or Photobacterium_phosphoreum_A38_bc82__testmultiplegenomes.RAST.CDS.1716 or Photobacterium_phosphoreum_A38_bc82__testmultiplegenomes.RAST.CDS.1719 or Photobacterium_phosphoreum_A38_bc82__testmultiplegenomes.RAST.CDS.1718) | -
R_rxn01210: 10 Formyltetrahydrofolate L glutamate ligase ADP forming | ATP + L-Glutamate + 10-Formyltetrahydrofolate => H+ + ADP + Phosphate + 10-Formyltetrahydrofolyl L-glutamate | cytosol | 6.3.2.12, 6.3.2.17 | Photobacterium_phosphoreum_A38_bc82__testmultiplegenomes.RAST.CDS.3382 and Photobacterium_phosphoreum_A38_bc82__testmultiplegenomes.RAST.CDS.3382 | -
R_rxn02792: gamma glutamyltranspeptidase family protein | H+ + L-Glutamate + L-3-Cyanoalanine => H2O + CO2 + Gamma-Glutamyl-3-aminopropiononitrile | cytosol | 2.3.2.2 | Photobacterium_phosphoreum_A38_bc82__testmultiplegenomes.RAST.CDS.2307 or Photobacterium_phosphoreum_A38_bc82__testmultiplegenomes.RAST.CDS.2308 | -
R_rxn12640: methionyl aminopeptidase | H2O + alaglu <=> L-Glutamate + L-Alanine | cytosol | - | Photobacterium_phosphoreum_A38_bc82__testmultiplegenomes.RAST.CDS.3106 or Photobacterium_phosphoreum_A38_bc82__testmultiplegenomes.RAST.CDS.711 or (Photobacterium_phosphoreum_A38_bc82__testmultiplegenomes.RAST.CDS.1993 or Photobacterium_phosphoreum_A38_bc82__testmultiplegenomes.RAST.CDS.3415 or Photobacterium_phosphoreum_A38_bc82__testmultiplegenomes.RAST.CDS.1992) or (Photobacterium_phosphoreum_A38_bc82__testmultiplegenomes.RAST.CDS.1716 or Photobacterium_phosphoreum_A38_bc82__testmultiplegenomes.RAST.CDS.1717 or Photobacterium_phosphoreum_A38_bc82__testmultiplegenomes.RAST.CDS.1719 or Photobacterium_phosphoreum_A38_bc82__testmultiplegenomes.RAST.CDS.1718) | -
R_rxn12633: RXN0 6975c | H2O + alaasp <=> L-Alanine + L-Aspartate | cytosol | 3.4.13.18 | Photobacterium_phosphoreum_A38_bc82__testmultiplegenomes.RAST.CDS.3106 or Photobacterium_phosphoreum_A38_bc82__testmultiplegenomes.RAST.CDS.711 or (Photobacterium_phosphoreum_A38_bc82__testmultiplegenomes.RAST.CDS.1993 or Photobacterium_phosphoreum_A38_bc82__testmultiplegenomes.RAST.CDS.1992 or Photobacterium_phosphoreum_A38_bc82__testmultiplegenomes.RAST.CDS.3415) or (Photobacterium_phosphoreum_A38_bc82__testmultiplegenomes.RAST.CDS.1717 or Photobacterium_phosphoreum_A38_bc82__testmultiplegenomes.RAST.CDS.1716 or Photobacterium_phosphoreum_A38_bc82__testmultiplegenomes.RAST.CDS.1718 or Photobacterium_phosphoreum_A38_bc82__testmultiplegenomes.RAST.CDS.1719) | -
R_rxn12636: methionyl aminopeptidase | H2O + H+ + metala <=> L-Methionine + L-Alanine | cytosol | - | Photobacterium_phosphoreum_A38_bc82__testmultiplegenomes.RAST.CDS.3106 or Photobacterium_phosphoreum_A38_bc82__testmultiplegenomes.RAST.CDS.711 or (Photobacterium_phosphoreum_A38_bc82__testmultiplegenomes.RAST.CDS.3415 or Photobacterium_phosphoreum_A38_bc82__testmultiplegenomes.RAST.CDS.1992 or Photobacterium_phosphoreum_A38_bc82__testmultiplegenomes.RAST.CDS.1993) or (Photobacterium_phosphoreum_A38_bc82__testmultiplegenomes.RAST.CDS.1719 or Photobacterium_phosphoreum_A38_bc82__testmultiplegenomes.RAST.CDS.1718 or Photobacterium_phosphoreum_A38_bc82__testmultiplegenomes.RAST.CDS.1716 or Photobacterium_phosphoreum_A38_bc82__testmultiplegenomes.RAST.CDS.1717) | -
R_rxn12639: RXN0 6976c | H2O + alagln <=> L-Glutamine + L-Alanine | cytosol | 3.4.13.18 | Photobacterium_phosphoreum_A38_bc82__testmultiplegenomes.RAST.CDS.3106 or Photobacterium_phosphoreum_A38_bc82__testmultiplegenomes.RAST.CDS.711 or (Photobacterium_phosphoreum_A38_bc82__testmultiplegenomes.RAST.CDS.3415 or Photobacterium_phosphoreum_A38_bc82__testmultiplegenomes.RAST.CDS.1992 or Photobacterium_phosphoreum_A38_bc82__testmultiplegenomes.RAST.CDS.1993) or (Photobacterium_phosphoreum_A38_bc82__testmultiplegenomes.RAST.CDS.1717 or Photobacterium_phosphoreum_A38_bc82__testmultiplegenomes.RAST.CDS.1716 or Photobacterium_phosphoreum_A38_bc82__testmultiplegenomes.RAST.CDS.1719 or Photobacterium_phosphoreum_A38_bc82__testmultiplegenomes.RAST.CDS.1718) | -
R_rxn12641: RXN0 6977c | H2O + L-alanylglycine <=> L-Alanine + Glycine | cytosol | 3.4.13.18 | Photobacterium_phosphoreum_A38_bc82__testmultiplegenomes.RAST.CDS.3106 or Photobacterium_phosphoreum_A38_bc82__testmultiplegenomes.RAST.CDS.711 or (Photobacterium_phosphoreum_A38_bc82__testmultiplegenomes.RAST.CDS.1993 or Photobacterium_phosphoreum_A38_bc82__testmultiplegenomes.RAST.CDS.1992 or Photobacterium_phosphoreum_A38_bc82__testmultiplegenomes.RAST.CDS.3415) or (Photobacterium_phosphoreum_A38_bc82__testmultiplegenomes.RAST.CDS.1717 or Photobacterium_phosphoreum_A38_bc82__testmultiplegenomes.RAST.CDS.1716 or Photobacterium_phosphoreum_A38_bc82__testmultiplegenomes.RAST.CDS.1719 or Photobacterium_phosphoreum_A38_bc82__testmultiplegenomes.RAST.CDS.1718) | -
R_rxn12642: RXN0 6978c | H2O + L alaninylhistidine <=> L-Alanine + L-Histidine | cytosol | 3.4.13.18 | Photobacterium_phosphoreum_A38_bc82__testmultiplegenomes.RAST.CDS.3106 or Photobacterium_phosphoreum_A38_bc82__testmultiplegenomes.RAST.CDS.711 or (Photobacterium_phosphoreum_A38_bc82__testmultiplegenomes.RAST.CDS.1993 or Photobacterium_phosphoreum_A38_bc82__testmultiplegenomes.RAST.CDS.1992 or Photobacterium_phosphoreum_A38_bc82__testmultiplegenomes.RAST.CDS.3415) or (Photobacterium_phosphoreum_A38_bc82__testmultiplegenomes.RAST.CDS.1719 or Photobacterium_phosphoreum_A38_bc82__testmultiplegenomes.RAST.CDS.1718 or Photobacterium_phosphoreum_A38_bc82__testmultiplegenomes.RAST.CDS.1716 or Photobacterium_phosphoreum_A38_bc82__testmultiplegenomes.RAST.CDS.1717) | -
R_rxn12644: methionyl aminopeptidase | H2O + L alaninylthreonine <=> L-Alanine + L-Threonine | cytosol | - | Photobacterium_phosphoreum_A38_bc82__testmultiplegenomes.RAST.CDS.3106 or Photobacterium_phosphoreum_A38_bc82__testmultiplegenomes.RAST.CDS.711 or (Photobacterium_phosphoreum_A38_bc82__testmultiplegenomes.RAST.CDS.3415 or Photobacterium_phosphoreum_A38_bc82__testmultiplegenomes.RAST.CDS.1992 or Photobacterium_phosphoreum_A38_bc82__testmultiplegenomes.RAST.CDS.1993) or (Photobacterium_phosphoreum_A38_bc82__testmultiplegenomes.RAST.CDS.1717 or Photobacterium_phosphoreum_A38_bc82__testmultiplegenomes.RAST.CDS.1716 or Photobacterium_phosphoreum_A38_bc82__testmultiplegenomes.RAST.CDS.1719 or Photobacterium_phosphoreum_A38_bc82__testmultiplegenomes.RAST.CDS.1718) | -
R_rxn12635: RXN0 6974c | H2O + L Glycinylmethionine <=> L-Methionine + Glycine | cytosol | 3.4.13.18 | Photobacterium_phosphoreum_A38_bc82__testmultiplegenomes.RAST.CDS.3106 or Photobacterium_phosphoreum_A38_bc82__testmultiplegenomes.RAST.CDS.711 or (Photobacterium_phosphoreum_A38_bc82__testmultiplegenomes.RAST.CDS.3415 or Photobacterium_phosphoreum_A38_bc82__testmultiplegenomes.RAST.CDS.1992 or Photobacterium_phosphoreum_A38_bc82__testmultiplegenomes.RAST.CDS.1993) or (Photobacterium_phosphoreum_A38_bc82__testmultiplegenomes.RAST.CDS.1716 or Photobacterium_phosphoreum_A38_bc82__testmultiplegenomes.RAST.CDS.1717 or Photobacterium_phosphoreum_A38_bc82__testmultiplegenomes.RAST.CDS.1719 or Photobacterium_phosphoreum_A38_bc82__testmultiplegenomes.RAST.CDS.1718) | -
R_rxn12637: RXN0 6987c | H2O + glyasp <=> L-Aspartate + Glycine | cytosol | 3.4.13.18 | Photobacterium_phosphoreum_A38_bc82__testmultiplegenomes.RAST.CDS.3106 or Photobacterium_phosphoreum_A38_bc82__testmultiplegenomes.RAST.CDS.711 or (Photobacterium_phosphoreum_A38_bc82__testmultiplegenomes.RAST.CDS.1992 or Photobacterium_phosphoreum_A38_bc82__testmultiplegenomes.RAST.CDS.3415 or Photobacterium_phosphoreum_A38_bc82__testmultiplegenomes.RAST.CDS.1993) or (Photobacterium_phosphoreum_A38_bc82__testmultiplegenomes.RAST.CDS.1717 or Photobacterium_phosphoreum_A38_bc82__testmultiplegenomes.RAST.CDS.1716 or Photobacterium_phosphoreum_A38_bc82__testmultiplegenomes.RAST.CDS.1718 or Photobacterium_phosphoreum_A38_bc82__testmultiplegenomes.RAST.CDS.1719) | -
R_rxn12645: methionyl aminopeptidase | H2O + glyasn <=> Glycine + L-Asparagine | cytosol | - | Photobacterium_phosphoreum_A38_bc82__testmultiplegenomes.RAST.CDS.3106 or Photobacterium_phosphoreum_A38_bc82__testmultiplegenomes.RAST.CDS.711 or (Photobacterium_phosphoreum_A38_bc82__testmultiplegenomes.RAST.CDS.1993 or Photobacterium_phosphoreum_A38_bc82__testmultiplegenomes.RAST.CDS.3415 or Photobacterium_phosphoreum_A38_bc82__testmultiplegenomes.RAST.CDS.1992) or (Photobacterium_phosphoreum_A38_bc82__testmultiplegenomes.RAST.CDS.1718 or Photobacterium_phosphoreum_A38_bc82__testmultiplegenomes.RAST.CDS.1719 or Photobacterium_phosphoreum_A38_bc82__testmultiplegenomes.RAST.CDS.1717 or Photobacterium_phosphoreum_A38_bc82__testmultiplegenomes.RAST.CDS.1716) | -
R_rxn12646: RXN0 6983c | H2O + L glycinylglutamine <=> L-Glutamine + Glycine | cytosol | 3.4.13.18 | Photobacterium_phosphoreum_A38_bc82__testmultiplegenomes.RAST.CDS.3106 or Photobacterium_phosphoreum_A38_bc82__testmultiplegenomes.RAST.CDS.711 or (Photobacterium_phosphoreum_A38_bc82__testmultiplegenomes.RAST.CDS.1992 or Photobacterium_phosphoreum_A38_bc82__testmultiplegenomes.RAST.CDS.3415 or Photobacterium_phosphoreum_A38_bc82__testmultiplegenomes.RAST.CDS.1993) or (Photobacterium_phosphoreum_A38_bc82__testmultiplegenomes.RAST.CDS.1718 or Photobacterium_phosphoreum_A38_bc82__testmultiplegenomes.RAST.CDS.1719 or Photobacterium_phosphoreum_A38_bc82__testmultiplegenomes.RAST.CDS.1717 or Photobacterium_phosphoreum_A38_bc82__testmultiplegenomes.RAST.CDS.1716) | -
R_rxn12845: Gly Leu aminopeptidase | H2O + Glycylleucine <=> Glycine + L-Leucine | cytosol | 3.4.11.2 | Photobacterium_phosphoreum_A38_bc82__testmultiplegenomes.RAST.CDS.3106 or Photobacterium_phosphoreum_A38_bc82__testmultiplegenomes.RAST.CDS.711 or (Photobacterium_phosphoreum_A38_bc82__testmultiplegenomes.RAST.CDS.1993 or Photobacterium_phosphoreum_A38_bc82__testmultiplegenomes.RAST.CDS.3415 or Photobacterium_phosphoreum_A38_bc82__testmultiplegenomes.RAST.CDS.1992) or (Photobacterium_phosphoreum_A38_bc82__testmultiplegenomes.RAST.CDS.1717 or Photobacterium_phosphoreum_A38_bc82__testmultiplegenomes.RAST.CDS.1716 or Photobacterium_phosphoreum_A38_bc82__testmultiplegenomes.RAST.CDS.1719 or Photobacterium_phosphoreum_A38_bc82__testmultiplegenomes.RAST.CDS.1718) | -
R_rxn12846: Gly Phe aminopeptidase | H2O + Glycylphenylalanine <=> Glycine + L-Phenylalanine | cytosol | 3.4.11.2 | Photobacterium_phosphoreum_A38_bc82__testmultiplegenomes.RAST.CDS.3106 or Photobacterium_phosphoreum_A38_bc82__testmultiplegenomes.RAST.CDS.711 or (Photobacterium_phosphoreum_A38_bc82__testmultiplegenomes.RAST.CDS.1993 or Photobacterium_phosphoreum_A38_bc82__testmultiplegenomes.RAST.CDS.3415 or Photobacterium_phosphoreum_A38_bc82__testmultiplegenomes.RAST.CDS.1992) or (Photobacterium_phosphoreum_A38_bc82__testmultiplegenomes.RAST.CDS.1716 or Photobacterium_phosphoreum_A38_bc82__testmultiplegenomes.RAST.CDS.1717 or Photobacterium_phosphoreum_A38_bc82__testmultiplegenomes.RAST.CDS.1718 or Photobacterium_phosphoreum_A38_bc82__testmultiplegenomes.RAST.CDS.1719) | -
R_rxn12847: Gly Try aminopeptidase | H2O + glytyr <=> Glycine + L-Tyrosine | cytosol | 3.4.11.2 | Photobacterium_phosphoreum_A38_bc82__testmultiplegenomes.RAST.CDS.3106 or Photobacterium_phosphoreum_A38_bc82__testmultiplegenomes.RAST.CDS.711 or (Photobacterium_phosphoreum_A38_bc82__testmultiplegenomes.RAST.CDS.1993 or Photobacterium_phosphoreum_A38_bc82__testmultiplegenomes.RAST.CDS.3415 or Photobacterium_phosphoreum_A38_bc82__testmultiplegenomes.RAST.CDS.1992) or (Photobacterium_phosphoreum_A38_bc82__testmultiplegenomes.RAST.CDS.1717 or Photobacterium_phosphoreum_A38_bc82__testmultiplegenomes.RAST.CDS.1716 or Photobacterium_phosphoreum_A38_bc82__testmultiplegenomes.RAST.CDS.1718 or Photobacterium_phosphoreum_A38_bc82__testmultiplegenomes.RAST.CDS.1719) | -
R_rxn07439: L methionine thioredoxin disulfide S oxidoreductase L methionine R S oxide forming | H2O + L-Methionine + Oxidized thioredoxin <=> Reduced thioredoxin + L-methionine-R-sulfoxide | cytosol | 1.8.4.14 | Photobacterium_phosphoreum_A38_bc82__testmultiplegenomes.RAST.CDS.705 | -
R_rxn05256: AMP sulfite thioredoxin disulfide oxidoreductaseadenosine 5 phosphosulfate forming | Adenosine 5'-phosphosulfate + Reduced thioredoxin => H+ + AMP + Sulfite + Oxidized thioredoxin | cytosol | 1.8.4.10 | Photobacterium_phosphoreum_A38_bc82__testmultiplegenomes.RAST.CDS.2125 | -
R_rxn07438: peptide methionine thioredoxin disulfide S oxidoreductase | H2O + Oxidized thioredoxin + peptmet_L <=> Reduced thioredoxin + peptmetox_L | cytosol | 1.8.4.12 | Photobacterium_phosphoreum_A38_bc82__testmultiplegenomes.RAST.CDS.32 | -
R_rxn05733: O3 acetyl L serine thiosulfate 2 amino 2 carboxyethyltransferase reducing L cysteine forming | O-Acetyl-L-serine + Thiosulfate + Reduced thioredoxin => H+ + Acetate + Sulfite + L-Cysteine + Oxidized thioredoxin | cytosol | 2.5.1.47, 2.5.1.49 | Photobacterium_phosphoreum_A38_bc82__testmultiplegenomes.RAST.CDS.1612 | -
R_rxn08918: L methionine S oxide reductase | Reduced thioredoxin + L-Methionine Sulfoxide <=> H2O + L-Methionine + Oxidized thioredoxin | cytosol | 1.8.4.5 | Photobacterium_phosphoreum_A38_bc82__testmultiplegenomes.RAST.CDS.224 or Photobacterium_phosphoreum_A38_bc82__testmultiplegenomes.RAST.CDS.3447 | -
R_rxn09296: hydrogen peroxide reductase thioredoxin | Hydrogen peroxide + Reduced thioredoxin => 2 H2O + Oxidized thioredoxin | cytosol | 1.11.1.- | Photobacterium_phosphoreum_A38_bc82__testmultiplegenomes.RAST.CDS.3173 | -
R_rxn09180: protoporphyrinogen oxidase anaerobic | 3 Fumarate + Protoporphyrinogen IX <=> Protoporphyrin + 3 Succinate | cytosol | 1.3.3.4 | Photobacterium_phosphoreum_A38_bc82__testmultiplegenomes.RAST.CDS.2454 | -
R_rxn08668: Glycerophosphodiester phosphodiesterase Glycerophosphoserine | H2O + Glycerophosphoserine <=> H+ + L-Serine + Glycerol 3-phosphate | cytosol | 3.1.4.46 | Photobacterium_phosphoreum_A38_bc82__testmultiplegenomes.RAST.CDS.4494 | -
R_rxn08797: Lysophospholipase L1 2 acylglycerophosphotidate n C14 0 periplasm | H2O + 1-tetradecanoyl-sn-glycerol 3-phosphate <=> H+ + Glycerol 3-phosphate + Tetradecanoate (n-C14:0) | cytosol | 3.1.1.5 | Photobacterium_phosphoreum_A38_bc82__testmultiplegenomes.RAST.CDS.2527 or Photobacterium_phosphoreum_A38_bc82__testmultiplegenomes.RAST.CDS.3769 | -
R_rxn08818: Lysophospholipase L2 2 acylglycerophosphotidate n C14 0 | H2O + 2-tetradecanoyl-sn-glycerol 3-phosphate <=> 2 H+ + Glycerol 3-phosphate + Tetradecanoate (n-C14:0) | cytosol | 3.1.1.5 | Photobacterium_phosphoreum_A38_bc82__testmultiplegenomes.RAST.CDS.2527 or Photobacterium_phosphoreum_A38_bc82__testmultiplegenomes.RAST.CDS.3769 | -
R_rxn08820: Lysophospholipase L2 2 acylglycerophosphotidate n C16 0 | H2O + 2-hexadecanoyl-sn-glycerol 3-phosphate <=> 2 H+ + Glycerol 3-phosphate + Hexadecanoate (n-C16:0) | cytosol | 3.1.1.5 | Photobacterium_phosphoreum_A38_bc82__testmultiplegenomes.RAST.CDS.3769 or Photobacterium_phosphoreum_A38_bc82__testmultiplegenomes.RAST.CDS.2527 | -
R_rxn08821: Lysophospholipase L2 2 acylglycerophosphotidate n C16 1 | H2O + 2-hexadec-9-enoyl-sn-glycerol 3-phosphate <=> 2 H+ + Glycerol 3-phosphate + Hexadecenoate (n-C16:1) | cytosol | 3.1.1.5 | Photobacterium_phosphoreum_A38_bc82__testmultiplegenomes.RAST.CDS.3769 or Photobacterium_phosphoreum_A38_bc82__testmultiplegenomes.RAST.CDS.2527 | -
R_rxn08822: Lysophospholipase L2 2 acylglycerophosphotidate n C18 0 | H2O + 2-octadecanoyl-sn-glycerol 3-phosphate <=> 2 H+ + Glycerol 3-phosphate + Octadecanoate (n-C18:0) | cytosol | 3.1.1.5 | Photobacterium_phosphoreum_A38_bc82__testmultiplegenomes.RAST.CDS.2527 or Photobacterium_phosphoreum_A38_bc82__testmultiplegenomes.RAST.CDS.3769 | -
R_rxn08823: Lysophospholipase L2 2 acylglycerophosphotidate n C18 1 | H2O + 2-octadec-11-enoyl-sn-glycerol 3-phosphate <=> 2 H+ + Glycerol 3-phosphate + Octadecenoate (n-C18:1) | cytosol | 3.1.1.5 | Photobacterium_phosphoreum_A38_bc82__testmultiplegenomes.RAST.CDS.3769 or Photobacterium_phosphoreum_A38_bc82__testmultiplegenomes.RAST.CDS.2527 | -
R_rxn09108: Phosphatidylglycerol synthase n C12 0 | Glycerol 3-phosphate + CDP-1,2-didodecanoylglycerol <=> CMP + Phosphatidylglycerophosphate (didodecanoyl, n-C12:0) | cytosol | 2.7.8.5 | Photobacterium_phosphoreum_A38_bc82__testmultiplegenomes.RAST.CDS.380 | -
R_rxn09101: phosphatidylglycerol phosphate phosphatase periplasm n C14 0 | H2O + Phosphatidylglycerophosphate (didodecanoyl, n-C12:0) => H+ + Phosphate + Phosphatidylglycerol (didodecanoyl, n-C12:0) | cytosol | 3.1.3.27 | Photobacterium_phosphoreum_A38_bc82__testmultiplegenomes.RAST.CDS.1676 or Photobacterium_phosphoreum_A38_bc82__testmultiplegenomes.RAST.CDS.794 | -
R_rxn09109: Phosphatidylglycerol synthase n C14 0 | Glycerol 3-phosphate + CDP-1,2-ditetradecanoylglycerol <=> CMP + Phosphatidylglycerophosphate (ditetradecanoyl, n-C14:0) | cytosol | 2.7.8.5 | Photobacterium_phosphoreum_A38_bc82__testmultiplegenomes.RAST.CDS.380 | -
R_rxn09102: phosphatidylglycerol phosphate phosphatase periplasm n C14 0 | H2O + Phosphatidylglycerophosphate (ditetradecanoyl, n-C14:0) => H+ + Phosphate + Phosphatidylglycerol (ditetradecanoyl, n-C14:0) | cytosol | 3.1.3.27 | Photobacterium_phosphoreum_A38_bc82__testmultiplegenomes.RAST.CDS.1676 or Photobacterium_phosphoreum_A38_bc82__testmultiplegenomes.RAST.CDS.794 | -
R_rxn09110: Phosphatidylglycerol synthase n C14 1 | Glycerol 3-phosphate + CDP-1,2-ditetradec-7-enoylglycerol <=> CMP + Phosphatidylglycerophosphate (ditetradec-7-enoyl, n-C14:1) | cytosol | 2.7.8.5 | Photobacterium_phosphoreum_A38_bc82__testmultiplegenomes.RAST.CDS.380 | -
R_rxn09103: phosphatidylglycerol phosphate phosphatase periplasm n C14 1 | H2O + Phosphatidylglycerophosphate (ditetradec-7-enoyl, n-C14:1) => H+ + Phosphate + Phosphatidylglycerol (ditetradec-7-enoyl, n-C14:1) | cytosol | 3.1.3.27 | Photobacterium_phosphoreum_A38_bc82__testmultiplegenomes.RAST.CDS.1676 or Photobacterium_phosphoreum_A38_bc82__testmultiplegenomes.RAST.CDS.794 | -
R_rxn09111: Phosphatidylglycerol synthase n C16 0 | Glycerol 3-phosphate + CDP-1,2-dihexadecanoylglycerol <=> CMP + Phosphatidylglycerophosphate (dihexadecanoyl, n-C16:0) | cytosol | 2.7.8.5 | Photobacterium_phosphoreum_A38_bc82__testmultiplegenomes.RAST.CDS.380 | -
R_rxn09104: phosphatidylglycerol phosphate phosphatase periplasm n C16 0 | H2O + Phosphatidylglycerophosphate (dihexadecanoyl, n-C16:0) => H+ + Phosphate + Phosphatidylglycerol (dihexadecanoyl, n-C16:0) | cytosol | 3.1.3.27 | Photobacterium_phosphoreum_A38_bc82__testmultiplegenomes.RAST.CDS.1676 or Photobacterium_phosphoreum_A38_bc82__testmultiplegenomes.RAST.CDS.794 | -
R_rxn08120: apolipoprotein N acyltransferase phosphatidylglycerol periplasm | Phosphatidylglycerol (dihexadecanoyl, n-C16:0) + alipp <=> H+ + 2-Acyl-sn-glycero-3-phosphoglycerol (n-C16:0) + lipp | cytosol | - | Photobacterium_phosphoreum_A38_bc82__testmultiplegenomes.RAST.CDS.3194 or Photobacterium_phosphoreum_A38_bc82__testmultiplegenomes.RAST.CDS.3193 | -
R_rxn07963: 2 acyl glycerophospho glycerol acyltransferase n C16 0 | ATP + Hexadecanoate (n-C16:0) + 2-Acyl-sn-glycero-3-phosphoglycerol (n-C16:0) => H+ + Diphosphate + AMP + Phosphatidylglycerol (dihexadecanoyl, n-C16:0) | cytosol | 2.3.1.40 | Photobacterium_phosphoreum_A38_bc82__testmultiplegenomes.RAST.CDS.3898 or Photobacterium_phosphoreum_A38_bc82__testmultiplegenomes.RAST.CDS.4 or Photobacterium_phosphoreum_A38_bc82__testmultiplegenomes.RAST.CDS.3 or Photobacterium_phosphoreum_A38_bc82__testmultiplegenomes.RAST.CDS.5 or Photobacterium_phosphoreum_A38_bc82__testmultiplegenomes.RAST.CDS.3897 | -
R_rxn08848: Lysophospholipase L2 2 acylglycerophosphoglycerol n C16 0 | H2O + 2-Acyl-sn-glycero-3-phosphoglycerol (n-C16:0) <=> H+ + Hexadecanoate (n-C16:0) + Glycerophosphoglycerol | cytosol | 3.1.1.5 | Photobacterium_phosphoreum_A38_bc82__testmultiplegenomes.RAST.CDS.3769 or Photobacterium_phosphoreum_A38_bc82__testmultiplegenomes.RAST.CDS.2527 | -
R_rxn08811: Lysophospholipase L1 2 acylglycerophosphoglycerol n C14 0 periplasm | H2O + 1-Acyl-sn-glycero-3-phosphoglycerol (n-C14:0) <=> H+ + Tetradecanoate (n-C14:0) + Glycerophosphoglycerol | cytosol | 3.1.1.5 | Photobacterium_phosphoreum_A38_bc82__testmultiplegenomes.RAST.CDS.3769 or Photobacterium_phosphoreum_A38_bc82__testmultiplegenomes.RAST.CDS.2527 | -
R_rxn08812: Lysophospholipase L1 2 acylglycerophosphoglycerol n C14 1 periplasm | H2O + 1-Acyl-sn-glycero-3-phosphoglycerol (n-C14:1) <=> H+ + Tetradecenoate (n-C14:1) + Glycerophosphoglycerol | cytosol | 3.1.1.5 | Photobacterium_phosphoreum_A38_bc82__testmultiplegenomes.RAST.CDS.2527 or Photobacterium_phosphoreum_A38_bc82__testmultiplegenomes.RAST.CDS.3769 | -
R_rxn08813: Lysophospholipase L1 2 acylglycerophosphoglycerol n C16 0 periplasm | H2O + 1-Acyl-sn-glycero-3-phosphoglycerol (n-C16:0) <=> H+ + Hexadecanoate (n-C16:0) + Glycerophosphoglycerol | cytosol | 3.1.1.5 | Photobacterium_phosphoreum_A38_bc82__testmultiplegenomes.RAST.CDS.3769 or Photobacterium_phosphoreum_A38_bc82__testmultiplegenomes.RAST.CDS.2527 | -